One subsystem of AGORA2 Lactobacillus ultunensis DSM 16047, a genome-scale metabolic model of Lactobacillus ultunensis DSM 16047, version 2.01: 56 reactions and 21 genes.
Reactions are grouped by the subsystem they have in other AGORA2 strains.

1. CDP-glycerol polyglycerophosphate glycerophosphotransferase
   N-Acetyl-beta-D-mannosaminyl-1,4-N-acetyl-D- glucosaminyldiphosphoundecaprenol + 45 CDPglycerol <=> 45 CMP + 45 H+ + Prenol-45n teichoic acid  (cytoplasm)
   MetaNetX MNXR28650

2. D-alanine-polyphosphoribitol ligase
   45 D-alanine + 45 ATP + Prenol-45n teichoic acid => 45 AMP + 45 H2O + 45 Diphosphate + Prenol-45n teichoic acid-alanine substituted  (cytoplasm)
   Genes: 525365.3.peg.1141 and 525365.3.peg.1142 and 525365.3.peg.1143 and 525365.3.peg.1144
   MetaNetX MNXR28649

3. Teichoic acid D-alanine substituted export
   Peptidoglycan polymer (n-1 subunits) + Prenol-45n teichoic acid-alanine substituted <=> glycerol teichoic acid (n=45), linked, D-ala substituted + Undecaprenyl phosphate  (cytoplasm)
   MetaNetX MNXR28654

4. UDP-N-acetylglucosamine:undecaprenylphosphate N-acetylglucosamine -1-phosphate transferase, EC 2.7.8.33
   UDP-N-acetyl-alpha-D-glucosamine(2-) + Undecaprenyl phosphate => UMP + Undecaprenyl diphospho N-acetyl-glucosamine  (cytoplasm)
   Genes: 525365.3.peg.721
   MetaNetX MNXR81467

5. Minor teichoic acid synthesis (n=30)
   H2O + 30 UDP-N-acetyl-D-galactosamine(2-) + 30 UDPglucose <=> minor teichoic acid (acetylgalactosamine glucose phosphate, n=30) + 30 UDP + 30 UMP  (cytoplasm)
   MetaNetX MNXR84311

6. phospho-N-acetylmuramoyl-pentapeptide-transferase (gamma-glutamate), EC 2.7.8.13
   UDP-N-acetylmuramoyl-L-alanyl-gamma-D-glutamyl-L-lysyl-D-alanyl-D-alanine + Undecaprenyl phosphate => Undecaprenyl-diphospho-N-acetylmuramoyl-L-alanyl-gamma-D-glutamyl-L-lysyl-D-alanyl-D-alanine + UMP  (cytoplasm)
   Genes: 525365.3.peg.122
   MetaNetX MNXR55822

7. UDP-N-acetylglucosamine-N-acetylmuramyl-(pentapeptide)pyrophosphoryl-undecaprenol N-acetylglucosamine transferase, EC 2.4.1.227
   Undecaprenyl-diphospho-N-acetylmuramoyl-L-alanyl-gamma-D-glutamyl-L-lysyl-D-alanyl-D-alanine + UDP-N-acetyl-alpha-D-glucosamine(2-) => H+ + Undecaprenyl-diphospho-N-acetylmuramoyl-(N-acetylglucosamine)-L-alanyl-gamma-D-glutamyl-L-lysyl-D-alanyl-D-alanine + UDP  (cytoplasm)
   Genes: 525365.3.peg.124
   MetaNetX MNXR55984

8. glutamine synthetase (uaaGgla), EC 6.3.1.2
   ATP + Ammonium + Undecaprenyl-diphospho-N-acetylmuramoyl-(N-acetylglucosamine)-L-alanyl-gamma-D-glutamyl-L-lysyl-D-alanyl-D-alanine => ADP + H+ + phosphate + Undecaprenyl-diphospho-N-acetylmuramoyl-(N-acetylglucosamine)-L-alanyl-D-isoglutaminyl-L-lysyl-D-alanyl-D-alanine  (cytoplasm)
   Genes: 525365.3.peg.1493
   MetaNetX MNXR83020

9. phospho-N-acetylmuramoyl-pentapeptide-transferase (meso-2,6-diaminopimelate), EC 2.7.8.13
   Undecaprenyl phosphate + UDP-N-acetylmuramoyl-L-alanyl-D-glutamyl-meso-2,6-diaminopimeloyl-D-alanyl-D-alanine => Undecaprenyl-diphospho-N-acetylmuramoyl-L-alanyl-D-glutamyl-meso-2,6-diaminopimeloyl-D-alanyl-D-alanine + UMP  (cytoplasm)
   Genes: 525365.3.peg.122
   MetaNetX MNXR4101

10. UDP-N-acetylglucosamine-N-acetylmuramyl-(pentapeptide)pyrophosphoryl-undecaprenol N-acetylglucosamine transferase, EC 2.4.1.227
   UDP-N-acetyl-alpha-D-glucosamine(2-) + Undecaprenyl-diphospho-N-acetylmuramoyl-L-alanyl-D-glutamyl-meso-2,6-diaminopimeloyl-D-alanyl-D-alanine => H+ + Undecaprenyl-diphospho-N-acetylmuramoyl-(N-acetylglucosamine)-L-ala-D-glu-meso-2,6-diaminopimeloyl-D-ala-D-ala + UDP  (cytoplasm)
   Genes: 525365.3.peg.124
   MetaNetX MNXR55985

11. glutamine synthetase (uaagmda), EC 6.3.1.2
   ATP + Ammonium + Undecaprenyl-diphospho-N-acetylmuramoyl-(N-acetylglucosamine)-L-ala-D-glu-meso-2,6-diaminopimeloyl-D-ala-D-ala => ADP + H+ + phosphate + Undecaprenyl-diphospho-N-acetylmuramoyl-(N-acetylglucosamine)-L-alanyl-D-glutaminyl-meso-2,6-diaminopimeloyl-D-alanyl-D-alanine  (cytoplasm)
   Genes: 525365.3.peg.1493
   MetaNetX MNXR83021

12. Peptidoglycan subunit synthesis
   Peptidoglycan polymer (n-1 subunits) + H+ + Undecaprenyl-diphospho-N-acetylmuramoyl-(N-acetylglucosamine)-L-ala-D-glu-meso-2,6-diaminopimeloyl-D-ala-D-ala => Peptidoglycan polymer (n subunits) + CO2 + Undecaprenyl diphosphate  (cytoplasm)
   Genes: 525365.3.peg.1213 or 525365.3.peg.1563
   MetaNetX MNXR67415

13. undecaprenyl-diphosphatase, EC 3.6.1.27
   H2O + Undecaprenyl diphosphate => H+ + phosphate + Undecaprenyl phosphate  (cytoplasm)
   MetaNetX MNXR55989

14. Teichoic acid glucose substituted export
   Peptidoglycan polymer (n-1 subunits) + Prenol-45n teichoic acid-glucose substituted <=> glycerol teichoic acid (n=45), linked, glucose substituted + Undecaprenyl phosphate  (cytoplasm)
   MetaNetX MNXR28653

15. Teichoic acid unsubstituted export
   Peptidoglycan polymer (n-1 subunits) + Prenol-45n teichoic acid <=> glycerol teichoic acid (n=45), linked, unsubstituted + Undecaprenyl phosphate  (cytoplasm)
   MetaNetX MNXR28652

16. Polyglycerol-phosphate alpha-glucosyltransferase
   Prenol-45n teichoic acid + 45 UDPglucose <=> 45 H+ + Prenol-45n teichoic acid-glucose substituted + 45 UDP  (cytoplasm)
   Genes: 525365.3.peg.235 or 525365.3.peg.573
   MetaNetX MNXR80491

17. glucosamine-1-phosphate N-acetyltransferase, EC 2.3.1.157
   Acetyl-CoA + D-Glucosamine 1-phosphate => N-Acetyl-D-glucosamine 1-phosphate + CoA + H+  (cytoplasm)
   Genes: 525365.3.1672_5_4.peg
   MetaNetX MNXR2417

18. glutamine synthetase (uaaAgld), EC 6.3.1.2
   ATP + Ammonium + Undecaprenyl-diphospho-N-acetylmuramoyl-(N-acetylglucosamine)-L-alanyl-D-glutamyl-L-lysyl-D-alanyl-D-alanine => ADP + H+ + phosphate + Undecaprenyl-diphospho-N-acetylmuramoyl-(N-acetylglucosamine)-L-alanyl-D-glutaminyl-L-lysyl-D-alanyl-D-alanine  (cytoplasm)
   Genes: 525365.3.peg.1493
   MetaNetX MNXR83019

19. Hexadecanoyl(palmitoyl)-glycerol-3-phosphate O-acyltransferase
   Glycerol 3-phosphate + fa6coa,Iso-C16:0 CoA Isohexadecanoyl-CoA <=> 1-hexadecanoyl-sn-glycerol 3-phosphate + CoA  (cytoplasm)
   Genes: 525365.3.peg.108 and 525365.3.peg.532
   MetaNetX MNXR80496

20. phosphoglucosamine mutase, EC 5.4.2.10
   D-Glucosamine 1-phosphate <=> D-Glucosamine 6-phosphate  (cytoplasm)
   Genes: 525365.3.765_3.peg
   MetaNetX MNXR4183

21. Stearoyl-glycerol-3-phosphate O-acyltransferase
   Glycerol 3-phosphate + Stearoyl-CoA (n-C18:0CoA) => 1-octadecanoyl-sn-glycerol 3-phosphate + CoA  (cytoplasm)
   Genes: 525365.3.peg.108 and 525365.3.peg.532
   MetaNetX MNXR92341

22. Tetradecanoyl-CoA(myristoyl)-glycerol-3-phosphate O-acyltransferase
   Glycerol 3-phosphate + Tetradecanoyl-CoA (n-C14:0CoA) <=> 1-tetradecanoyl-sn-glycerol 3-phosphate + CoA  (cytoplasm)
   Genes: 525365.3.peg.108 and 525365.3.peg.532
   MetaNetX MNXR28660

23. DTDP-4-Dehydrorhamnose 3, 5-Epimerase, EC 5.1.3.13
   dTDP-4-dehydro-6-deoxy-alpha-D-glucose(2-) => dTDP-4-dehydro-6-deoxy-L-mannose(2-)  (cytoplasm)
   Genes: 525365.3.peg.970
   MetaNetX MNXR74752

24. Myristoyl-lipoteichoic acid synthesis n=24 linked glucose substituted
   Myristoyllipoteichoic acid (n=24), linked, unsubstituted + 24 UDPglucose <=> 24 H+ + Myristoyllipoteichoic acid (n=24), linked, glucose substituted + 24 UDP  (cytoplasm)
   Genes: 525365.3.peg.235 or 525365.3.peg.573
   MetaNetX MNXR80535

25. Palmitoyl-lipoteichoic acid synthesis n=24 linked glucose substituted
   Palmitoyllipoteichoic acid (n=24), linked, unsubstituted + 24 UDPglucose <=> 24 H+ + Palmitoyllipoteichoic acid (n=24), linked, glucose substituted + 24 UDP  (cytoplasm)
   Genes: 525365.3.peg.235 or 525365.3.peg.573
   MetaNetX MNXR80534

26. Stearoyl-lipoteichoic acsd synthesis n=24 linked glucose substituted
   Stearoyllipoteichoic acid (n=24), linked, unsubstituted + 24 UDPglucose <=> 24 H+ + Stearoyllipoteichoic acid (n=24), linked, glucose substituted + 24 UDP  (cytoplasm)
   Genes: 525365.3.peg.235 or 525365.3.peg.573
   MetaNetX MNXR80536

27. Anteisopentadecanoyl-lipoteichoic acid synthesis n=24 linked glucose substituted
   Anteisopentadecanoyllipoteichoic acid (n=24), linked, unsubstituted + 24 UDPglucose <=> Anteisopentadecanoyllipoteichoic acid (n=24), linked, glucose substituted + 24 H+ + 24 UDP  (cytoplasm)
   Genes: 525365.3.peg.235 or 525365.3.peg.573
   MetaNetX MNXR80541

28. Anteisoheptadecanoyl-lipoteichoic acid synthesis n=24 linked glucose substituted
   Anteisoheptadecanoyllipoteichoic acid (n=24), linked, unsubstituted + 24 UDPglucose <=> Anteisoheptadecanoyllipoteichoic acid (n=24), linked, glucose substituted + 24 H+ + 24 UDP  (cytoplasm)
   Genes: 525365.3.peg.235 or 525365.3.peg.573
   MetaNetX MNXR80538

29. Isotetradecanoyl-lipoteichoic acid synthesis n=24 linked glucose substituted
   Isotetradecanoyllipoteichoic acid (n=24), linked, unsubstituted + 24 UDPglucose <=> 24 H+ + Isotetradecanoyllipoteichoic acid (n=24), linked, glucose substituted + 24 UDP  (cytoplasm)
   Genes: 525365.3.peg.235 or 525365.3.peg.573
   MetaNetX MNXR80539

30. Isopentadecanoyl-lipoteichoic acid synthesis n=24 linked glucose substituted
   Isopentadecanoyllipoteichoic acid (n=24), linked, unsubstituted + 24 UDPglucose <=> 24 H+ + Isopentadecanoyllipoteichoic acid (n=24), linked, glucose substituted + 24 UDP  (cytoplasm)
   Genes: 525365.3.peg.235 or 525365.3.peg.573
   MetaNetX MNXR80540

31. Isohexadecanoyl-lipoteichoic acid synthesis n=24 linked glucose substituted
   Isohexadecanoyllipoteichoic acid (n=24), linked, unsubstituted + 24 UDPglucose <=> 24 H+ + Isohexadecanoyllipoteichoic acid (n=24), linked, glucose substituted + 24 UDP  (cytoplasm)
   Genes: 525365.3.peg.235 or 525365.3.peg.573
   MetaNetX MNXR80542

32. Isoheptadecanoyl-lipoteichoic acid synthesis n=24 linked glucose substituted
   Isoheptadecanoyllipoteichoic acid (n=24), linked, unsubstituted + 24 UDPglucose <=> 24 H+ + Isoheptadecanoyllipoteichoic acid (n=24), linked, glucose substituted + 24 UDP  (cytoplasm)
   Genes: 525365.3.peg.235 or 525365.3.peg.573
   MetaNetX MNXR80537

33. Myristoyl-lipoteichoic acid synthesis n=24 unlinked D-alanine substituted
   24 D-alanine + 24 ATP + Myristoyllipoteichoic acid (n=24), linked, unsubstituted => 24 AMP + 24 H2O + Myristoyllipoteichoic acid (n=24), linked, D-alanine substituted + 24 Diphosphate  (cytoplasm)
   Genes: 525365.3.peg.1144
   MetaNetX MNXR94336

34. Palmitoyl-lipoteichoic acid synthesis n=24 unlinked D-alanine substituted
   24 D-alanine + 24 ATP + Palmitoyllipoteichoic acid (n=24), linked, unsubstituted => 24 AMP + 24 H2O + Palmitoyllipoteichoic acid (n=24), linked, D-alanine substituted + 24 Diphosphate  (cytoplasm)
   Genes: 525365.3.peg.1144
   MetaNetX MNXR28773

35. Stearoyl-lipoteichoic acid synthesis n=24 unlinked D-alanine substituted
   24 D-alanine + 24 ATP + Stearoyllipoteichoic acid (n=24), linked, unsubstituted => 24 AMP + 24 H2O + 24 Diphosphate + Stearoyllipoteichoic acid (n=24), linked, D-alanine substituted  (cytoplasm)
   Genes: 525365.3.peg.1144
   MetaNetX MNXR28775

36. Anteisopentadecanoyl-lipoteichoic acid synthesis n=24 unlinked D-alanine substituted
   Anteisopentadecanoyllipoteichoic acid (n=24), linked, unsubstituted + 24 D-alanine + 24 ATP => Anteisopentadecanoyllipoteichoic acid (n=24), linked, D-alanine substituted + 24 AMP + 24 H2O + 24 Diphosphate  (cytoplasm)
   Genes: 525365.3.peg.1144
   MetaNetX MNXR80543

37. Anteisoheptadecanoyl-lipoteichoic acid synthesis n=24 unlinked D-alanine substituted
   Anteisoheptadecanoyllipoteichoic acid (n=24), linked, unsubstituted + 24 D-alanine + 24 ATP => Anteisoheptadecanoyllipoteichoic acid (n=24), linked, D-alanine substituted + 24 AMP + 24 H2O + 24 Diphosphate  (cytoplasm)
   Genes: 525365.3.peg.1144
   MetaNetX MNXR28777

38. Isotetradecanoyl-lipoteichoic acid synthesis n=24 unlinked D-alanine substituted
   24 D-alanine + 24 ATP + Isotetradecanoyllipoteichoic acid (n=24), linked, unsubstituted => 24 AMP + 24 H2O + Isotetradecanoyllipoteichoic acid (n=24), linked, D-alanine substituted + 24 Diphosphate  (cytoplasm)
   Genes: 525365.3.peg.1144
   MetaNetX MNXR28778

39. Isopentadecanoyl-lipoteichoic acid synthesis n=24 unlinked D-alanine substituted
   24 D-alanine + 24 ATP + Isopentadecanoyllipoteichoic acid (n=24), linked, unsubstituted => 24 AMP + 24 H2O + Isopentadecanoyllipoteichoic acid (n=24), linked, D-alanine substituted + 24 Diphosphate  (cytoplasm)
   Genes: 525365.3.peg.1144
   MetaNetX MNXR28779

40. Isohexadecanoyl-lipoteichoic acid synthesis n=24 unlinked D-alanine substituted
   24 D-alanine + 24 ATP + Isohexadecanoyllipoteichoic acid (n=24), linked, unsubstituted => 24 AMP + 24 H2O + Isohexadecanoyllipoteichoic acid (n=24), linked, D-alanine substituted + 24 Diphosphate  (cytoplasm)
   Genes: 525365.3.peg.1144
   MetaNetX MNXR28781

41. Isoheptadecanoyl-lipoteichoic acid synthesis n=24 unlinked D-alanine substituted
   24 D-alanine + 24 ATP + Isoheptadecanoyllipoteichoic acid (n=24), linked, unsubstituted => 24 AMP + 24 H2O + Isoheptadecanoyllipoteichoic acid (n=24), linked, D-alanine substituted + 24 Diphosphate  (cytoplasm)
   Genes: 525365.3.peg.1144
   MetaNetX MNXR28776

42. myristoyl-lipoteichoic acid synthesis (n=24), linked, N-acetylglucosamine substituted, EC 2.7.8.-
   Myristoyllipoteichoic acid (n=24), linked, unsubstituted + 24 UDP-N-acetyl-alpha-D-glucosamine(2-) <=> 24 H+ + Myristoyllipoteichoic acid (n=24), linked, N-acetyl-D-glucosamine + 24 UDP  (cytoplasm)
   Genes: 525365.3.peg.721
   MetaNetX MNXR67455

43. palmitoyl-lipoteichoic acid synthesis (n=24), linked, N-acetylglucosamine substituted, EC 2.7.8.-
   Palmitoyllipoteichoic acid (n=24), linked, unsubstituted + 24 UDP-N-acetyl-alpha-D-glucosamine(2-) <=> 24 H+ + Palmitoyllipoteichoic acid (n=24), linked, N-acetyl-D-glucosamine + 24 UDP  (cytoplasm)
   Genes: 525365.3.peg.721
   MetaNetX MNXR67454

44. stearoyl-lipoteichoic acid synthesis (n=24), linked, N-acetylglucosamine substituted, EC 2.7.8.-
   Stearoyllipoteichoic acid (n=24), linked, unsubstituted + 24 UDP-N-acetyl-alpha-D-glucosamine(2-) <=> 24 H+ + Stearoyllipoteichoic acid (n=24), linked, N-acetyl-D-glucosamine + 24 UDP  (cytoplasm)
   Genes: 525365.3.peg.721
   MetaNetX MNXR67456

45. anteisopentadecanoyl-lipoteichoic acid synthesis (n=24), linked, N-acetylglucosamine substituted, EC 2.7.8.-
   Anteisopentadecanoyllipoteichoic acid (n=24), linked, unsubstituted + 24 UDP-N-acetyl-alpha-D-glucosamine(2-) <=> Anteisopentadecanoyllipoteichoic acid (n=24), linked, N-acetyl-D-glucosamine + 24 H+ + 24 UDP  (cytoplasm)
   Genes: 525365.3.peg.721
   MetaNetX MNXR67461

46. anteisoheptadecanoyl-lipoteichoic acid synthesis (n=24), linked, N-acetylglucosamine substituted, EC 2.7.8.-
   Anteisoheptadecanoyllipoteichoic acid (n=24), linked, unsubstituted + 24 UDP-N-acetyl-alpha-D-glucosamine(2-) <=> Anteisoheptadecanoyllipoteichoic acid (n=24), linked, N-acetyl-D-glucosamine + 24 H+ + 24 UDP  (cytoplasm)
   Genes: 525365.3.peg.721
   MetaNetX MNXR67458

47. isotetradecanoyl-lipoteichoic acid synthesis (n=24), linked, N-acetylglucosamine substituted, EC 2.7.8.-
   Isotetradecanoyllipoteichoic acid (n=24), linked, unsubstituted + 24 UDP-N-acetyl-alpha-D-glucosamine(2-) <=> 24 H+ + Isotetradecanoyllipoteichoic acid (n=24), linked, N-acetyl-D-glucosamine + 24 UDP  (cytoplasm)
   Genes: 525365.3.peg.721
   MetaNetX MNXR67459

48. isopentadecanoyl-lipoteichoic acid synthesis (n=24), linked, N-acetylglucosamine substituted, EC 2.7.8.-
   Isopentadecanoyllipoteichoic acid (n=24), linked, unsubstituted + 24 UDP-N-acetyl-alpha-D-glucosamine(2-) <=> 24 H+ + Isopentadecanoyllipoteichoic acid (n=24), linked, N-acetyl-D-glucosamine + 24 UDP  (cytoplasm)
   Genes: 525365.3.peg.721
   MetaNetX MNXR67460

49. isohexadecanoyl-lipoteichoic acid synthesis (n=24), linked, N-acetylglucosamine substituted, EC 2.7.8.-
   Isohexadecanoyllipoteichoic acid (n=24), linked, unsubstituted + 24 UDP-N-acetyl-alpha-D-glucosamine(2-) <=> 24 H+ + Isohexadecanoyllipoteichoic acid (n=24), linked, N-acetyl-D-glucosamine + 24 UDP  (cytoplasm)
   Genes: 525365.3.peg.721
   MetaNetX MNXR67462

50. isoheptadecanoyl-lipoteichoic acid synthesis (n=24), linked, N-acetylglucosamine substituted, EC 2.7.8.-
   Isoheptadecanoyllipoteichoic acid (n=24), linked, unsubstituted + 24 UDP-N-acetyl-alpha-D-glucosamine(2-) <=> 24 H+ + Isoheptadecanoyllipoteichoic acid (n=24), linked, N-acetyl-D-glucosamine + 24 UDP  (cytoplasm)
   Genes: 525365.3.peg.721
   MetaNetX MNXR67457

51. UDP-N-acetylenolpyruvoylglucosamine reductase, EC 1.1.1.158
   H+ + NADPH + UDP-N-acetyl-3-O-(1-carboxyvinyl)-D-glucosamine => NADP+ + UDP-N-acetylmuramate  (cytoplasm)
   Genes: 525365.3.peg.758
   MetaNetX MNXR55988

52. UDP-N-acetylmuramoyl-L-alanine synthetase, EC 6.3.2.8
   L-alanine + ATP + UDP-N-acetylmuramate => ADP + H+ + phosphate + UDP-N-acetylmuramoyl-L-alanine  (cytoplasm)
   Genes: 525365.3.peg.1543
   MetaNetX MNXR55986

53. UDP-N-acetylmuramoyl-L-alanyl-D-glutamate synthetase, EC 6.3.2.9
   ATP + D-Glutamate + UDP-N-acetylmuramoyl-L-alanine => ADP + H+ + phosphate + UDP-N-acetylmuramoyl-L-alanyl-D-glutamate  (cytoplasm)
   Genes: 525365.3.peg.123
   MetaNetX MNXR5205

54. UDP-N-acetylmuramoyl-L-alanyl-D-glutamyl-meso-2,6-diaminopimelate synthetase, EC 6.3.2.13
   meso-2,6-Diaminoheptanedioate + ATP + UDP-N-acetylmuramoyl-L-alanyl-D-glutamate => ADP + H+ + phosphate + UDP-N-acetylmuramoyl-L-alanyl-D-gamma-glutamyl-meso-2,6-diaminopimelate  (cytoplasm)
   MetaNetX MNXR5186

55. UDP-N-acetylmuramoyl-L-alanyl-D-glutamyl-meso-2,6-diaminopimeloyl-D-alanyl-D-alanine synthetase, EC 6.3.2.15
   D-Alanyl-D-alanine + ATP + UDP-N-acetylmuramoyl-L-alanyl-D-gamma-glutamyl-meso-2,6-diaminopimelate => ADP + H+ + phosphate + UDP-N-acetylmuramoyl-L-alanyl-D-glutamyl-meso-2,6-diaminopimeloyl-D-alanyl-D-alanine  (cytoplasm)
   Genes: 525365.3.peg.1725
   MetaNetX MNXR5251

56. Undecaprenyl diphosphate synthase, EC 2.5.1.31
   Farnesyl diphosphate + 8 Isopentenyl diphosphate => 8 Diphosphate + Undecaprenyl diphosphate  (cytoplasm)
   MetaNetX MNXR55990

Genes: 525365.3.peg.721, 525365.3.peg.1141, 525365.3.peg.1142, 525365.3.peg.1143, 525365.3.peg.1144, 525365.3.1672_5_4.peg, 525365.3.peg.1493, 525365.3.peg.108, 525365.3.peg.532, 525365.3.peg.122, 525365.3.peg.1213, 525365.3.peg.1563, 525365.3.765_3.peg, 525365.3.peg.235, 525365.3.peg.573, 525365.3.peg.970, 525365.3.peg.124, 525365.3.peg.123, 525365.3.peg.1543, 525365.3.peg.758, 525365.3.peg.1725

Subsystem: Cell wall biosynthesis